Organism: Nocardioides iriomotensis. Proteins placed by automatic annotation (unreviewed entries).

Member: coproporphyrinogen III oxidase (coproporphyrin-forming) (EC 1.3.3.15). Genes: hemG (ETU37_14800, A0A4Q5IYE8)
  coproporphyrinogen III + 3 O2 = coproporphyrin III + 3 H2O2 [RHEA:43436]
Member: coproporphyrin ferrochelatase (EC 4.99.1.9). Genes: cpfC (ETU37_11965, A0A4Q5J0C3)
  Fe-coproporphyrin III + 2 H(+) = coproporphyrin III + Fe(2+) [RHEA:49572]

Pathway: protoheme biosynthesis (porphyrin-containing compound metabolism) in Nocardioides iriomotensis.
